Organism: Mus musculus (translated from human by orthology)
Evidence: text mining, prediction, high-throughput screens or automatic expansion of pathway diagrams; not curated as such by hand

Text-mined or predicted regulation:
- Transcription factors without a cited paper, each regulates transcription of [this gene product]: Atf1, Bhlhe40, Brf2, Creb3l1, Crem, E2f6, Elf1, Foxp2, Irf2, Klf5, Klf9, Max, Maz, Mbd1, Mbd3, Mnt, Neurod1, Nfkb1, Nfyb, Nrf1, Smad1, Sox9, Sp1, Sp2, Sp4, Tbp, Yy1, Zc3h8, Zeb1, Zhx1, Zkscan1, Znf207 [ReMap, DoRothEA confidence D]; Atf7, Gm28047, Klf13, Mxi1, Myc, Rfx5 [JASPAR, ReMap, DoRothEA confidence C]; Cebpa, Ctcf, E2f1, Egr1, Foxp1, Gata3, Hnf4a, Mitf, Stat1 [PAZAR, DoRothEA confidence D]; E2f4, Tp53 [PAZAR, ReMap, DoRothEA confidence B]; Ets1, Fos, Tfap2c [HOCOMOCO, PAZAR, DoRothEA confidence C]; Klf4 [HOCOMOCO, JASPAR, ReMap, DoRothEA confidence C]; Nfya [ARACNe-GTEx, ReMap, DoRothEA confidence C]; Zbtb7a [ENCODE-proximal, JASPAR, ReMap, DoRothEA confidence C]

Target: Eml2
Identifier: Q7TNG5
Protein name: Echinoderm microtubule-associated protein-like 2